# Protein homeostasis > ubiquitin-proteasome system > ubiquitin-fold protein conjugation > MUB conjugation

Organism: Cardamine hirsuta
Source: MapMan bin assignment (PLAZA 5.0)

Protein homeostasis > ubiquitin-proteasome system > ubiquitin-fold protein conjugation > MUB conjugation > ubiquitin-fold protein (MUB) (6):
- CARHR022400
- CARHR071360
- CARHR076020
- CARHR148150
- CARHR197860
- CARHR232380

Protein homeostasis > ubiquitin-proteasome system > ubiquitin-fold protein conjugation > MUB conjugation > conjugation E2 protein (6):
- CARHR269520
- CARHR266340
- CARHR082990
- CARHR107000
- CARHR046700
- CARHR235660

Identifier: 19.2.2.5
Parent bin: Protein homeostasis > ubiquitin-proteasome system > ubiquitin-fold protein conjugation
Child terms with annotated genes: Protein homeostasis > ubiquitin-proteasome system > ubiquitin-fold protein conjugation > MUB conjugation > ubiquitin-fold protein (MUB) (6); Protein homeostasis > ubiquitin-proteasome system > ubiquitin-fold protein conjugation > MUB conjugation > conjugation E2 protein (6)
